Pyrimidine metabolism in Pseudomonas cremoricolorata
Subsystem of KBase model GCF_000759535.1, a genome-scale metabolic model of Pseudomonas cremoricolorata. It holds 36 reactions and 35 genes.
The model file names no subsystems; reactions are grouped by the subsystem or pathway that their identifiers have in BiGG, VMH, KEGG or MetaCyc, so a group may be only a fragment of its pathway.

reaction | equation | compartment | EC | gene rule | PMID
ATP:CMP phosphotransferase | ATP + CMP + H+ <=> ADP + CDP | cytosol | 2.7.4.14, 2.7.4.25 | LK03_RS11780 | -
2'-Deoxycytidine diphosphate:oxidized-thioredoxin 2'-oxidoreductase | CDP + trdrd => H2O + dCDP + trdox | cytosol | 1.17.4.1 | LK03_RS00350 or LK03_RS00345 | -
ATP:dCDP phosphotransferase | ATP + dCDP <=> ADP + dCTP | cytosol | 2.7.4.6 | LK03_RS01875 | -
dCTP aminohydrolase | H2O + H+ + dCTP => NH3 + dUTP | cytosol | 3.5.4.13 | LK03_RS00640 | -
ATP:dUDP phosphotransferase | ATP + dUDP <=> ADP + dUTP | cytosol | 2.7.4.6 | LK03_RS01875 | -
dUTP nucleotidohydrolase | H2O + dUTP => PPi + 2 H+ + dUMP | cytosol | 3.6.1.19, 3.6.1.23 | LK03_RS05470 | -
2'-Deoxyuridine 5'-monophosphate phosphohydrolase | H2O + dUMP => Phosphate + Deoxyuridine | cytosol | 3.1.3.5 | LK03_RS16220 or LK03_RS10960 | -
deoxyuridine:orthophosphate 2-deoxy-D-ribosyltransferase | Phosphate + Deoxyuridine <=> Uracil + deoxyribose-1-phosphate | cytosol | 2.4.2.1, 2.4.2.23, 2.4.2.3 | LK03_RS04890 | -
uracil hydro-lyase (adding D-ribose 5-phosphate;pseudouridine-5'-phosphate-forming) | Uracil + ribose-5-phosphate => H2O + Pseudouridine 5'-phosphate | cytosol | 3.2.-.-, 4.2.1.70 | (LK03_RS02540 and LK03_RS20370 and LK03_RS11050) or (LK03_RS02265 and LK03_RS11395 and LK03_RS08315 and LK03_RS10580 and LK03_RS20575 and LK03_RS21035) | -
UMP:diphosphate phospho-alpha-D-ribosyltransferase | Uracil + PRPP => PPi + H+ + UMP | cytosol | 2.4.2.9 | LK03_RS09300 and LK03_RS03640 | -
Uridine 5'-monophosphate phosphohydrolase | H2O + UMP => Phosphate + Uridine | cytosol | 3.1.3.5 | LK03_RS16220 | -
ATP:UMP phosphotransferase | ATP + H+ + UMP => ADP + UDP | cytosol | 2.7.4.14, 2.7.4.22, 2.7.4.4 | - | -
thymidine:phosphate deoxy-alpha-D-ribosyltransferase | Phosphate + Thymidine <=> Thymine + deoxyribose-1-phosphate | cytosol | 2.4.2.2, 2.4.2.4 | LK03_RS09470 | -
5,10-Methylenetetrahydrofolate:dUMP C-methyltransferase | 5-10-Methylenetetrahydrofolate + dUMP => dTMP + Dihydrofolate | cytosol | 2.1.1.45 | LK03_RS04820 | -
Thymidylate 5'-phosphohydrolase | H2O + dTMP => Phosphate + Thymidine | cytosol | 3.1.3.35, 3.1.3.5 | LK03_RS16220 | -
ATP:dTMP phosphotransferase | ATP + H+ + dTMP => ADP + dTDP | cytosol | 2.7.4.12, 2.7.4.13, 2.7.4.9 | - | -
ATP:dTDP phosphotransferase | ATP + dTDP <=> ADP + TTP | cytosol | 2.7.4.6 | LK03_RS01875 | -
ATP:dCMP phosphotransferase | ATP + H+ + dCMP <=> ADP + dCDP | cytosol | 2.7.4.14, 2.7.4.25 | LK03_RS11780 | -
NADPH:oxidized-thioredoxin oxidoreductase | NADPH + H+ + trdox <=> NADP + trdrd | cytosol | 1.6.4.5, 1.8.1.9 | LK03_RS11700 and LK03_RS09460 | -
2'-Deoxyuridine 5'-diphosphate:oxidized-thioredoxin 2'-oxidoreductase | UDP + trdrd => H2O + dUDP + trdox | cytosol | 1.17.4.1 | LK03_RS00350 or LK03_RS00345 | -
ATP:CDP phosphotransferase | ATP + CDP <=> ADP + CTP | cytosol | 2.7.4.6 | LK03_RS01875 | -
UTP:ammonia ligase(ADP-forming) | ATP + NH3 + UTP <=> ADP + Phosphate + CTP + 2 H+ | cytosol | 6.3.4.2 | LK03_RS10915 | -
CTP aminohydrolase | H2O + CTP + H+ => NH3 + UTP | cytosol | 3.5.4.13 | LK03_RS00640 | -
UTP:L-glutamine amido-ligase (ADP-forming) | H2O + ATP + L-Glutamine + UTP => ADP + Phosphate + L-Glutamate + CTP + 2 H+ | cytosol | 6.3.4.2 | LK03_RS10915 | -
ATP:UDP phosphotransferase | ATP + UDP <=> ADP + UTP | cytosol | 2.7.4.6 | LK03_RS01875 | -
2'-Deoxycytidine 5'-monophosphate phosphohydrolase | H2O + dCMP => Phosphate + Deoxycytidine | cytosol | 3.1.3.-, 3.1.3.5 | LK03_RS16220 | -
Cytosine aminohydrolase | H2O + H+ + Cytosine => NH3 + Uracil | cytosol | 3.5.4.1 | LK03_RS18260 | -
Orotidine-5'-phosphate:diphosphate phospho-alpha-D-ribosyl-transferase | PRPP + Orotate => PPi + H+ + Orotidylic acid | cytosol | 2.4.2.10 | LK03_RS05500 | -
orotidine-5'-phosphate carboxy-lyase (UMP-forming) | H+ + Orotidylic acid => CO2 + UMP | cytosol | 4.1.1.23 | LK03_RS20890 | -
(S)-Dihydroorotate amidohydrolase | H2O + S-Dihydroorotate <=> H+ + N-Carbamoyl-L-aspartate | cytosol | 3.5.2.3 | LK03_RS17860 and LK03_RS03650 and LK03_RS00690 | -
Cytidine-5'-monophosphate phosphohydrolase | H2O + CMP => Phosphate + Cytidine | cytosol | 3.1.3.5, 3.1.3.91 | LK03_RS16220 | -
ITP:cytidine 5'-phosphotransferase | ITP + Cytidine <=> CMP + H+ + IDP | cytosol | 2.7.1.48 | LK03_RS11780 | -
5-Methylcytosine aminohydrolase | H2O + H+ + 5-Methylcytosine => NH3 + Thymine | cytosol | 3.5.4.1 | LK03_RS18260 | -
P1,P4-bis(5'-uridyl)-tetraphosphate uridylohydrolase | H2O + UppppU => UTP + H+ + UMP | cytosol | 3.6.1.17 | LK03_RS07530 | -
hydrogen-carbonate:L-glutamine amido-ligase (ADP-forming, carbamate-phosphorylating) | H2O + 2 ATP + L-Glutamine + H2CO3 => 2 ADP + Phosphate + L-Glutamate + 2 H+ + Carbamoylphosphate | cytosol | 6.3.5.5 | LK03_RS02615 and LK03_RS02620 | -
Carbamoyl-phosphate:L-aspartate carbamoyltransferase | L-Aspartate + Carbamoylphosphate => Phosphate + H+ + N-Carbamoyl-L-aspartate | cytosol | 2.1.3.2 | LK03_RS03645 | -

Genes: LK03_RS11780, LK03_RS01875, LK03_RS16220, LK03_RS20890, LK03_RS18260, LK03_RS05500, LK03_RS17860, LK03_RS03650, LK03_RS00690, LK03_RS09470, LK03_RS02540, LK03_RS20370, LK03_RS11050, LK03_RS02265, LK03_RS11395, LK03_RS08315, LK03_RS10580, LK03_RS20575, LK03_RS21035, LK03_RS09300, LK03_RS03640, LK03_RS10915, LK03_RS03645, LK03_RS07530, LK03_RS00640, LK03_RS02615, LK03_RS02620, LK03_RS00350, LK03_RS00345, LK03_RS10960, LK03_RS04890, LK03_RS05470, LK03_RS11700, LK03_RS09460, LK03_RS04820